Target: Coq5
Organism: Rattus norvegicus (translated from human by orthology)
Identifier: Q4G064
Protein name: 2-methoxy-6-polyprenyl-1,4-benzoquinol methylase, mitochondrial

Regulation collected from pathway and interaction resources:
1. Yy1 induces transcription of Coq5 [DoRothEA-A, ENCODE-proximal, HOCOMOCO, JASPAR, ORegAnno, DoRothEA confidence A; PMID 22951020]